Pentose phosphate pathway in Sphingomonas prati

Class: Carbohydrate degradation. Proteins placed by automatic annotation (unreviewed entries).

Sub-pathway: D-ribose 5-phosphate from D-ribulose 5-phosphate (non-oxidative stage)
Step 1 of 1: ribose-5-phosphate isomerase (EC 5.3.1.6). Genes: rpiA (FHS99_002318, A0A7W9BTG1)
  aldehydo-D-ribose 5-phosphate = D-ribulose 5-phosphate [RHEA:14657]

Sub-pathway: D-glyceraldehyde 3-phosphate and beta-D-fructose 6-phosphate from D-ribose 5-phosphate and D-xylulose 5-phosphate (non-oxidative stage)
Step 2 of 3: transaldolase (EC 2.2.1.2). Genes: tal (FHS99_002316, A0A7W9BTQ0), tal (FHS99_003169, A0A7W9BV28)
  D-sedoheptulose 7-phosphate + D-glyceraldehyde 3-phosphate = D-erythrose 4-phosphate + beta-D-fructose 6-phosphate [RHEA:17053]

Sub-pathway: D-ribulose 5-phosphate from D-glucose 6-phosphate (oxidative stage)
Step 1 of 3: glucose-6-phosphate dehydrogenase (NADP(+)) (EC 1.1.1.49); glucose-6-phosphate dehydrogenase [NAD(P)(+)] (EC 1.1.1.363). Genes: zwf (FHS99_002077, A0A7W9BT07), zwf (FHS99_002314, A0A7W9BUC4)
  D-glucose 6-phosphate + NADP(+) = 6-phospho-D-glucono-1,5-lactone + NADPH + H(+) [RHEA:15841]
Step 2 of 3: 6-phosphogluconolactonase (EC 3.1.1.31). Genes: pgl (FHS99_003088, A0A7W9BV56)
  6-phospho-D-glucono-1,5-lactone + H2O = 6-phospho-D-gluconate + H(+) [RHEA:12556]

Not placed at a step:
Other members. Genes: FHS99_002315 (A0A7W9BTT6)
